Tetrahydrofolate biosynthesis in Pedobacter kyonggii

Class: Cofactor biosynthesis. Proteins placed by automatic annotation (unreviewed entries).

Sub-pathway: 2-amino-4-hydroxy-6-hydroxymethyl-7,8-dihydropteridine diphosphate from 7,8-dihydroneopterin triphosphate
Step 3 of 4: dihydroneopterin aldolase (EC 4.1.2.25). Genes: folB (EYS08_18375, A0A4Q9H9B5)
  7,8-dihydroneopterin = 6-hydroxymethyl-7,8-dihydropterin + glycolaldehyde [RHEA:10540]

Sub-pathway: 5,6,7,8-tetrahydrofolate from 7,8-dihydrofolate
Step 1 of 1: dihydrofolate reductase (EC 1.5.1.3). Genes: EYS08_19995 (A0A4Q9H8M0)
  (6S)-5,6,7,8-tetrahydrofolate + NADP(+) = 7,8-dihydrofolate + NADPH + H(+) [RHEA:15009]

Not placed at a step:
Other members. Genes: folK (EYS08_05785, A0A4Q9HEY7)
